MapMan bin: Nutrient uptake > nitrogen assimilation > nitrate uptake system > regulatory factor (NRT3)
Species: Brachypodium distachyon
Database: MapMan bin assignment (PLAZA 5.0)
Identifier: 25.1.2.6
Parent bin: Nutrient uptake > nitrogen assimilation > nitrate uptake system

Genes assigned to this bin (2):
- LOC100830754 (high-affinity nitrate transporter-activating protein 2.1)
- LOC100831058 (high-affinity nitrate transporter-activating protein 2.1)
